Pathway: Glycerophospholipid metabolism - Bicyclus anynana (squinting bush brown)
KEGG pathway bany00564
Organism: Bicyclus anynana (squinting bush brown) (Eukaryotes > Animals > Insects > Lepidoptera)
Projected from a reference pathway through KEGG orthologs, so not all of it need apply to this organism.
Class: Metabolism > Lipid metabolism

[Reactions]
* CDP-choline => Phosphatidylcholine. CDP-choline + 1,2-Diacyl-sn-glycerol <=> CMP + Phosphatidylcholine (R01321, EC 2.7.8.2). Catalysed by choline/ethanolamine phosphotransferase: bbc (112049557).
* CDP-ethanolamine => Phosphatidylethanolamine. CDP-ethanolamine + 1,2-Diacyl-sn-glycerol <=> CMP + Phosphatidylethanolamine (R02057, EC 2.7.8.1). Catalysed by choline/ethanolamine phosphotransferase: bbc.
* Phosphatidate => 1,2-Diacyl-sn-glycerol. Phosphatidate + H2O <=> 1,2-Diacyl-sn-glycerol + Orthophosphate (R02239, EC 3.1.3.4). Catalysed by phospholipid phosphatase: 112047669, 112047678, 112047679, 112052776, 112052781, 112052782; phosphatidate phosphatase LPIN: Lpin (112051380); diacylglycerol diphosphate phosphatase / phosphatidate phosphatase: 112045721.
* 1,2-Diacyl-sn-glycerol => Phosphatidate. ATP + 1,2-Diacyl-sn-glycerol <=> ADP + Phosphatidate (R02240, EC 2.7.1.107). Catalysed by diacylglycerol kinase (ATP): 112043204, rdgA (112049207), Dgkepsilon (112052070), 112053212, Dgk (112055769).
* sn-Glycerol 3-phosphate <=> Glycerone phosphate. sn-Glycerol 3-phosphate + NAD+ <=> Glycerone phosphate + NADH + H+ (R00842, EC 1.1.1.8). Catalysed by glycerol-3-phosphate dehydrogenase (NAD+): Gpdh1 (112050828).
* Glycerone phosphate => Acylglycerone phosphate. Acyl-CoA + Glycerone phosphate <=> CoA + Acylglycerone phosphate (R01013, EC 2.3.1.42). Catalysed by glyceronephosphate O-acyltransferase: Dhap-at (112058379).
* 1-Acyl-sn-glycerol 3-phosphate => Phosphatidate. Phosphatidate + CoA <=> 1-Acyl-sn-glycerol 3-phosphate + Acyl-CoA (R02241, EC 2.3.1.51). Catalysed by lysophosphatidate acyltransferase: 112046599, 112046600, 112046608, 112046610, Agpat1 (112056456); lysocardiolipin and lysophospholipid acyltransferase: 112057937; lysophospholipid acyltransferase 1/2: oys (112052073); lysophosphatidic acid acyltransferase / lysophosphatidylinositol acyltransferase: 112046009.
* sn-Glycerol 3-phosphate <=> Glycerone phosphate. sn-Glycerol 3-phosphate + FAD <=> Glycerone phosphate + FADH2 (R00848, EC 1.1.5.3). Catalysed by glycerol-3-phosphate dehydrogenase: Gpo1 (112054440).
* sn-Glycerol 3-phosphate => 1-Acyl-sn-glycerol 3-phosphate. sn-Glycerol 3-phosphate + Acyl-CoA <=> 1-Acyl-sn-glycerol 3-phosphate + CoA (R00851, EC 2.3.1.15). Catalysed by glycerol-3-phosphate O-acyltransferase 1/2: mino (112045396); glycerol-3-phosphate O-acyltransferase 3/4: Gpat4 (112055958).
* Phosphatidylethanolamine => Ethanolamine phosphate + 1,2-Diacyl-sn-glycerol. Phosphatidylethanolamine + H2O <=> 1,2-Diacyl-sn-glycerol + Ethanolamine phosphate (R02052, EC 3.1.4.62). Catalysed by ceramide phosphoethanolamine synthase / phosphatidylethanolamine phospholipase C: 112048557.
* 1-Acyl-sn-glycero-3-phosphoethanolamine => Phosphatidylethanolamine. Phosphatidylethanolamine + CoA <=> 1-Acyl-sn-glycero-3-phosphoethanolamine + Acyl-CoA (R04480, EC 2.3.1.23). Catalysed by lysophospholipid acyltransferase 1/2: oys.
* Monolysocardiolipin => Cardiolipin. Acyl-CoA + Monolysocardiolipin <=> CoA + Cardiolipin (R09037, EC 2.3.1.-). Catalysed by lysocardiolipin and lysophospholipid acyltransferase: 112057937.
* 1-Acylglycerophosphoinositol => 1-Phosphatidyl-D-myo-inositol. Acyl-CoA + 1-Acylglycerophosphoinositol <=> CoA + 1-Phosphatidyl-D-myo-inositol (R09034, EC 2.3.1.-). Catalysed by lysocardiolipin and lysophospholipid acyltransferase: 112057937; lysophosphatidic acid acyltransferase / lysophosphatidylinositol acyltransferase: 112046009.
* 1-Acyl-sn-glycero-3-phosphoserine => Phosphatidylserine. Acyl-CoA + 1-Acyl-sn-glycero-3-phosphoserine <=> CoA + Phosphatidylserine (R09035, EC 2.3.1.-). Catalysed by lysophospholipid acyltransferase 1/2: oys.
* 1-Acyl-sn-glycero-3-phosphoglycerol => Phosphatidylglycerol. Acyl-CoA + 1-Acyl-sn-glycero-3-phosphoglycerol <=> CoA + Phosphatidylglycerol (R09036, EC 2.3.1.-). Catalysed by lysocardiolipin and lysophospholipid acyltransferase: 112057937.

[Modules complete in this genome]
* Phosphatidylcholine (PC) biosynthesis, choline => PC (M00090)
* Phosphatidylethanolamine (PE) biosynthesis, ethanolamine => PE (M00092)
